7,8-dihydroneopterin triphosphate biosynthesis in Treponema ruminis

Class: Cofactor biosynthesis. Proteins placed by automatic annotation (unreviewed entries).

Sub-pathway: 7,8-dihydroneopterin triphosphate from GTP
Step 1 of 1: GTP cyclohydrolase I (EC 3.5.4.16). Genes: folE2 (HNP76_002705, A0A7W8GBE9)
  GTP + H2O = 7,8-dihydroneopterin 3'-triphosphate + formate + H(+) [RHEA:17473]
